Ribosome biogenesis in eukaryotes - Polynucleobacter asymbioticus
KEGG pathway pnu03008
Organism: Polynucleobacter asymbioticus (Prokaryotes > Bacteria > Betaproteobacteria > Polynucleobacter)
Projected from a reference pathway through KEGG orthologs, so not all of it need apply to this organism.
Class: Genetic Information Processing > Translation

## Genes
Pnuc_0406: ribonuclease III [K03685; EC 3.1.26.3]
Pnuc_0525: oligoribonuclease [K13288; EC 3.1.-.-]
